RNA polymerase - Hydrocarboniclastica marina
KEGG pathway hmi03020
Organism: Hydrocarboniclastica marina (Prokaryotes > Bacteria > other Gammaproteobacteria > Hydrocarboniclastica)
The steps and any description are KEGG's general ones. This genome's genes are matched to them by orthology.
Class: Genetic Information Processing > Transcription

Genes:
rpoB (soil367_02765): DNA-directed RNA polymerase subunit beta [K03043; EC 2.7.7.6]
rpoC (soil367_02770): DNA-directed RNA polymerase subunit beta' [K03046; EC 2.7.7.6]
soil367_02925: DNA-directed RNA polymerase subunit alpha [K03040; EC 2.7.7.6]
soil367_02285: DNA-directed RNA polymerase subunit omega [K03060; EC 2.7.7.6]
